Purine and Pyrimidine Biosynthesis in Escherichia vulneris NBRC 102420
Subsystem of EMBL GEMs Escherichia vulneris NBRC 102420, a genome-scale metabolic model of Escherichia vulneris NBRC 102420. It holds 24 reactions and 24 genes.
The model file names no subsystems; reactions are grouped by the subsystem or pathway that their identifiers have in BiGG, VMH, KEGG or MetaCyc, so a group may be only a fragment of its pathway.

- 5-amino-1-(5-phospho-D-ribosyl)imidazole-4-carboxylate <-> 5-phosphoribosyl-5-carboxyaminoimidazole in the cytosol. Phosphoribosylaminoimidazole carboxylase (mutase rxn) (EC 5.4.99.18), encoded by purE [WP_042391726_1].
- L-Aspartate + Carbamoyl phosphate -> N-Carbamoyl-L-aspartate + H+ + Phosphate in the cytosol. Aspartate carbamoyltransferase (EC 2.1.3.2), encoded by WP_042388389.1 or (WP_042388389.1 and WP_042388392.1).
- (S)-Dihydroorotate + H2O <-> N-Carbamoyl-L-aspartate + H+ in the cytosol. Dihydroorotase (EC 3.5.2.3), encoded by WP_042390777.1 or WP_042392699.1.
- ATP + L-Glutamine + H2O + UTP -> ADP + CTP + L-Glutamate + 2 H+ + Phosphate in the cytosol. CTP synthase (glutamine) (EC 6.3.4.2), encoded by pyrG [WP_042387850_1] or WP_042392904.1.
- (S)-Dihydroorotate + Ubiquinone-8 -> Orotate + Ubiquinol-8 in the cytosol. Dihydoorotic acid dehydrogenase (quinone8), encoded by WP_042392461.1.
- Orotidine 5'-phosphate + Diphosphate <-> Orotate + 5-Phospho-alpha-D-ribose 1-diphosphate in the cytosol. Orotate phosphoribosyltransferase (EC 2.4.2.10), encoded by WP_042393346.1.
- L-Glutamine + H2O + 5-Phospho-alpha-D-ribose 1-diphosphate -> L-Glutamate + Diphosphate + 5-Phospho-beta-D-ribosylamine in the cytosol. Glutamine phosphoribosyldiphosphate amidotransferase (EC 2.4.2.14), encoded by purF [WP_042389531_1].
- ATP + Glycine + 5-Phospho-beta-D-ribosylamine <-> ADP + N1-(5-Phospho-D-ribosyl)glycinamide + H+ + Phosphate in the cytosol. Phosphoribosylglycinamide synthase (EC 6.3.4.13), encoded by WP_042395555.1.
- 10-Formyltetrahydrofolate + N1-(5-Phospho-D-ribosyl)glycinamide <-> N2-Formyl-N1-(5-phospho-D-ribosyl)glycinamide + H+ + 5,6,7,8-Tetrahydrofolate in the cytosol. Phosphoribosylglycinamide formyltransferase (EC 2.1.2.2), encoded by purN [WP_042389318_1].
- ATP + N2-Formyl-N1-(5-phospho-D-ribosyl)glycinamide + L-Glutamine + H2O -> ADP + 2-(Formamido)-N1-(5-phospho-D-ribosyl)acetamidine + L-Glutamate + H+ + Phosphate in the cytosol. Phosphoribosylformylglycinamidine synthase (EC 6.3.5.3), encoded by WP_042388993.1.
- ATP + 2-(Formamido)-N1-(5-phospho-D-ribosyl)acetamidine -> ADP + 5-amino-1-(5-phospho-D-ribosyl)imidazole + 2 H+ + Phosphate in the cytosol. Phosphoribosylaminoimidazole synthase (EC 6.3.3.1), encoded by WP_042389321.1.
- 5-amino-1-(5-phospho-D-ribosyl)imidazole + ATP + Bicarbonate -> 5-phosphoribosyl-5-carboxyaminoimidazole + ADP + H+ + Phosphate in the cytosol. Phosphoribosylaminoimidazole carboxylase (EC 6.3.4.18), encoded by WP_042391725.1.
- 10-Formyltetrahydrofolate + 5-Amino-1-(5-Phospho-D-ribosyl)imidazole-4-carboxamide <-> 5-Formamido-1-(5-phospho-D-ribosyl)imidazole-4-carboxamide + 5,6,7,8-Tetrahydrofolate in the cytosol. Phosphoribosylaminoimidazolecarboxamide formyltransferase (EC 2.1.2.3), encoded by WP_042395552.1.
- H2O + IMP <-> 5-Formamido-1-(5-phospho-D-ribosyl)imidazole-4-carboxamide in the cytosol. IMP cyclohydrolase (EC 3.5.4.10), encoded by WP_042395552.1.
- ATP + Formate + N1-(5-Phospho-D-ribosyl)glycinamide -> ADP + N2-Formyl-N1-(5-phospho-D-ribosyl)glycinamide + H+ + Phosphate in the cytosol. GAR transformylase-T (EC 2.1.2.-), encoded by WP_042391342.1.
- (S)-Dihydroorotate + Menaquinone 8 -> Menaquinol 8 + Orotate in the cytosol. Dihydroorotic acid (menaquinone-8), encoded by WP_042392461.1.
- ATP + Ammonium + Xanthosine 5'-phosphate -> AMP + GMP + 2 H+ + Diphosphate in the cytosol. GMP synthase (EC 6.3.5.2), encoded by WP_042392795.1.
- GMP + 2 H+ + NADPH -> IMP + NADP+ + Ammonium in the cytosol. GMP reductase (EC 1.7.1.7), encoded by FN633_RS12530 [WP_042390476_1].
- L-Aspartate + GTP + IMP -> N6-(1,2-Dicarboxyethyl)-AMP + GDP + 2 H+ + Phosphate in the cytosol. Adenylosuccinate synthase (EC 6.3.4.4), encoded by FN633_RS18100 [WP_042388538_1].
- N6-(1,2-Dicarboxyethyl)-AMP <-> AMP + Fumarate in the cytosol. Adenylsuccinate lyase (EC 4.3.2.2), encoded by WP_042392877.1.
- (S)-2-[5-Amino-1-(5-phospho-D-ribosyl)imidazole-4-carboxamido]succinate <-> 5-Amino-1-(5-Phospho-D-ribosyl)imidazole-4-carboxamide + Fumarate in the cytosol. Adenylosuccinate lyase (EC 4.3.2.2), encoded by WP_042392877.1.
- ATP + L-Glutamine + H2O + Xanthosine 5'-phosphate -> AMP + L-Glutamate + GMP + 2 H+ + Diphosphate in the cytosol. GMP synthase (EC 6.3.5.2), encoded by WP_042389110.1 or WP_042392795.1.
- H+ + Orotidine 5'-phosphate -> CO2 + UMP in the cytosol. Orotidine-5'-phosphate decarboxylase (EC 4.1.1.23), encoded by WP_072015297.1.
- 5-amino-1-(5-phospho-D-ribosyl)imidazole-4-carboxylate + L-Aspartate + ATP -> (S)-2-[5-Amino-1-(5-phospho-D-ribosyl)imidazole-4-carboxamido]succinate + ADP + H+ + Phosphate in the cytosol. Phosphoribosylaminoimidazolesuccinocarboxamide synthase (EC 6.3.2.6), encoded by WP_042389351.1.

Genes: WP_042392877.1, FN633_RS18100, WP_042395552.1, WP_042391725.1, purE, WP_042388389.1, WP_042388392.1, pyrG, WP_042392904.1, WP_042392461.1, WP_042390777.1, WP_042392699.1, purN, WP_042391342.1, purF, FN633_RS12530, WP_042392795.1, WP_042389110.1, WP_072015297.1, WP_042393346.1, WP_042395555.1, WP_042389321.1, WP_042389351.1, WP_042388993.1